Clusters of the STRING functional association network
Organism: Leishmania braziliensis

Mixed, incl. Ubiquitin conjugating enzyme activity, and Ubiquitin activating enzyme activity: LBRM_04_0880, LBRM_05_0910, LBRM_07_0390, LBRM_07_0900, LBRM_13_1440, LBRM_17_1540, LBRM_20_1110, LBRM_20_1620, LBRM_22_0550, LBRM_23_0700, LBRM_30_2120, LBRM_32_0780, LBRM_32_1050, LBRM_32_1190, LBRM_34_1220, LBRM_34_2970, LBRM_35_4610
Ubiquitin conjugating enzyme activity, and Ubiquitin activating enzyme activity: LBRM_04_0880, LBRM_05_0910, LBRM_07_0390, LBRM_07_0900, LBRM_13_1440, LBRM_20_1620, LBRM_22_0550, LBRM_23_0700, LBRM_32_0780, LBRM_32_1050, LBRM_32_1190, LBRM_34_2970
Ubiquitin activating enzyme activity, and Ubiquitin conjugating enzyme activity: LBRM_05_0910, LBRM_22_0550, LBRM_23_0700, LBRM_32_0780, LBRM_32_1050, LBRM_34_2970
Processing and activation of SUMO: LBRM_02_0420, LBRM_08_0230, LBRM_08_0500, LBRM_28_0370, LBRM_32_2470
Mixed, incl. Ribosomal protein L22/L17, and Regulation of cell shape: LBRM_04_0520, LBRM_22_0400, LBRM_24_0040, EIF5A2, LBRM_26_2260, LBRM_28_2401
Mixed, incl. Ubiquitin specific protease, conserved site, and Scaffold protein salvador: LBRM_14_1280, LBRM_15_1240, LBRM_20_3690, LBRM_25_0130, LbrM_26_2680, LBRM_27_0140, LBRM_29_2270, LBRM_30_0060, LBRM_31_1300, LBRM_32_1400, LBRM_34_1640
Ubiquitin specific protease, conserved site, and Ubiquitin domain: LBRM_15_1240, LbrM_26_2680, LBRM_29_2270, LBRM_31_1300, LBRM_32_1400
Neddylation, and WD repeat-containing protein 86-like: LBRM_01_0690, LBRM_05_0580, LBRM_06_0020, LBRM_06_0530, LBRM_06_0970, LBRM_07_0400, LBRM_09_0350, LBRM_09_0550, LBRM_09_0670, LBRM_11_0950, LBRM_12_0780, LBRM_13_1290, LBRM_13_1560, LBRM_16_0860, LBRM_16_1260, LBRM_19_0700, LBRM_19_1900, LBRM_20_3900, LBRM_21_0040, LBRM_21_1440, LBRM_23_1190, LBRM_24_1030, LBRM_24_1670, LBRM_24_1770, LBRM_24_2370, LBRM_25_1240, LBRM_25_1790, LBRM_27_0320, LBRM_27_0890, LBRM_28_0290, LBRM_28_2310, LBRM_28_2320, LBRM_29_2770, LBRM_30_2080, LBRM_30_3750, LBRM_31_1950, LBRM_33_0460, LBRM_33_0530, LBRM_33_1180, LBRM_33_1440, LBRM_33_1450, LBRM_33_2040, LBRM_33_2070, LBRM_33_2930, LBRM_34_5210, LBRM_35_3280, LBRM_35_5090, LBRM_35_5990, LBRM_20_5290, LBRM_20_5960, LBRM_31_1810
Neddylation, and WD repeat-containing protein 86-like: LBRM_01_0690, LBRM_05_0580, LBRM_06_0530, LBRM_06_0970, LBRM_07_0400, LBRM_09_0550, LBRM_09_0670, LBRM_11_0950, LBRM_12_0780, LBRM_16_0860, LBRM_16_1260, LBRM_19_0700, LBRM_19_1900, LBRM_20_3900, LBRM_21_0040, LBRM_23_1190, LBRM_24_1030, LBRM_24_1670, LBRM_24_1770, LBRM_24_2370, LBRM_25_1240, LBRM_25_1790, LBRM_27_0320, LBRM_27_0890, LBRM_28_0290, LBRM_28_2310, LBRM_28_2320, LBRM_29_2770, LBRM_30_2080, LBRM_30_3750, LBRM_31_1950, LBRM_33_0530, LBRM_33_1180, LBRM_33_1440, LBRM_33_1450, LBRM_33_2040, LBRM_33_2070, LBRM_33_2930, LBRM_34_5210, LBRM_35_3280, LBRM_35_5090, LBRM_35_5990, LBRM_20_5290, LBRM_20_5960, LBRM_31_1810
Neddylation: LBRM_01_0690, LBRM_05_0580, LBRM_06_0530, LBRM_07_0400, LBRM_09_0550, LBRM_09_0670, LBRM_11_0950, LBRM_12_0780, LBRM_16_0860, LBRM_16_1260, LBRM_20_3900, LBRM_21_0040, LBRM_23_1190, LBRM_24_1030, LBRM_24_1670, LBRM_24_1770, LBRM_24_2370, LBRM_25_1240, LBRM_25_1790, LBRM_27_0320, LBRM_27_0890, LBRM_28_0290, LBRM_28_2310, LBRM_28_2320, LBRM_29_2770, LBRM_30_2080, LBRM_30_3750, LBRM_31_1950, LBRM_33_0530, LBRM_33_1180, LBRM_33_2040, LBRM_33_2070, LBRM_33_2930, LBRM_34_5210, LBRM_35_3280, LBRM_35_5090, LBRM_35_5990, LBRM_20_5290, LBRM_20_5960, LBRM_31_1810
Neddylation: LBRM_01_0690, LBRM_05_0580, LBRM_12_0780, LBRM_16_0860, LBRM_16_1260, LBRM_20_3900, LBRM_21_0040, LBRM_24_1030, LBRM_24_1670, LBRM_24_1770, LBRM_24_2370, LBRM_25_1240, LBRM_25_1790, LBRM_27_0320, LBRM_28_0290, LBRM_28_2310, LBRM_28_2320, LBRM_30_3750, LBRM_31_1950, LBRM_33_2040, LBRM_33_2070, LBRM_33_2930, LBRM_34_5210, LBRM_35_3280, LBRM_35_5990, LBRM_20_5290, LBRM_20_5960
Mixed, incl. Cullin, and Protein neddylation: LBRM_01_0690, LBRM_05_0580, LBRM_16_0860, LBRM_16_1260, LBRM_20_3900, LBRM_21_0040, LBRM_24_1030, LBRM_24_1670, LBRM_24_1770, LBRM_24_2370, LBRM_25_1790, LBRM_27_0320, LBRM_28_0290, LBRM_28_2310, LBRM_28_2320, LBRM_30_3750, LBRM_31_1950, LBRM_33_2040, LBRM_33_2930, LBRM_35_3280, LBRM_35_5990
Protein neddylation, and Cullin family: LBRM_01_0690, LBRM_20_3900, LBRM_21_0040, LBRM_24_1030, LBRM_24_1670, LBRM_24_1770, LBRM_24_2370, LBRM_27_0320, LBRM_28_0290, LBRM_28_2310, LBRM_28_2320, LBRM_33_2930, LBRM_35_5990
Cullin family protein binding, and Cullin family: LBRM_20_3900, LBRM_21_0040, LBRM_24_1030, LBRM_24_1670, LBRM_27_0320, LBRM_28_0290, LBRM_28_2310, LBRM_28_2320
COP9 signalosome, and Cul4-RING E3 ubiquitin ligase complex: LBRM_05_0580, LBRM_16_0860, LBRM_25_1790, LBRM_30_3750, LBRM_31_1950, LBRM_33_2040, LBRM_35_3280
SKP1 component, dimerisation, and Parallel beta-helix repeat-2: LBRM_07_0400, LBRM_09_0670, LBRM_11_0950, LBRM_27_0890, LBRM_33_1180
DNA photolyase, and Leucine-rich repeat, cysteine-containing subtype: LBRM_06_0020, LBRM_09_0350, LBRM_13_1290, LBRM_13_1560, LBRM_33_0460
Mixed, incl. Cell cycle phase transition, and Anaphase-promoting complex: LBRM_04_0440, LBRM_05_0420, LBRM_05_0560, LBRM_09_0430, LBRM_12_0160, LBRM_12_0610, LBRM_15_0720, LBRM_15_0920, LBRM_16_0640, LBRM_17_0690, LBRM_17_0900, LBRM_18_0530, LBRM_22_1000, LBRM_24_1780, LBRM_24_2210, LBRM_25_1330, LbrM_25_2330, LBRM_26_0360, LBRM_26_2370, LBRM_26_2450, LBRM_27_0670, LBRM_27_2380, LBRM_28_0540, LBRM_29_1410, LBRM_29_2130, LBRM_29_2780, LBRM_30_0090, LBRM_30_0800, LBRM_30_1940, LBRM_31_1040, LBRM_32_1820, LBRM_32_2840, LBRM_32_3610, LBRM_32_4030, LBRM_33_0360, LBRM_33_3050, LBRM_34_3730, LBRM_34_4480, LBRM_35_0660, LBRM_35_2260, LBRM_35_4060, LBRM_35_4490, LBRM_35_5600, LBRM_20_5840
Anaphase-promoting complex-dependent catabolic process, and Cell cycle phase transition: LBRM_04_0440, LBRM_05_0420, LBRM_05_0560, LBRM_09_0430, LBRM_12_0160, LBRM_12_0610, LBRM_15_0720, LBRM_15_0920, LBRM_16_0640, LBRM_17_0690, LBRM_18_0530, LBRM_24_1780, LBRM_24_2210, LBRM_25_1330, LbrM_25_2330, LBRM_26_0360, LBRM_26_2450, LBRM_27_0670, LBRM_29_2780, LBRM_30_0090, LBRM_30_0800, LBRM_30_1940, LBRM_32_1820, LBRM_32_3610, LBRM_32_4030, LBRM_33_0360, LBRM_33_3050, LBRM_34_3730, LBRM_34_4480, LBRM_35_0660, LBRM_35_2260, LBRM_35_5600, LBRM_20_5840
Mixed, incl. Cell cycle phase transition, and The WD repeat Cdc20/Fizzy family: LBRM_05_0560, LBRM_09_0430, LBRM_12_0160, LBRM_17_0690, LBRM_18_0530, LBRM_24_1780, LBRM_25_1330, LBRM_26_0360, LBRM_26_2450, LBRM_27_0670, LBRM_29_2780, LBRM_30_0090, LBRM_32_1820, LBRM_32_3610, LBRM_32_4030, LBRM_33_0360, LBRM_35_0660, LBRM_35_5600, LBRM_20_5840
Mixed, incl. Cyclin, and Cell division: LBRM_09_0430, LBRM_12_0160, LBRM_24_1780, LBRM_26_0360, LBRM_26_2450, LBRM_27_0670, LBRM_29_2780, LBRM_30_0090, LBRM_32_3610, LBRM_32_4030, LBRM_33_0360, LBRM_35_0660, LBRM_35_5600
Cyclin, and Cell division: LBRM_26_0360, LBRM_32_3610, LBRM_32_4030, LBRM_33_0360, LBRM_35_0660
Inactivation of APC/C via direct inhibition of the APC/C complex: LBRM_04_0440, LBRM_05_0420, LBRM_12_0610, LBRM_16_0640, LBRM_24_2210, LbrM_25_2330, LBRM_30_0800, LBRM_30_1940, LBRM_34_3730, LBRM_34_4480, LBRM_35_2260
Regulation of chromosome separation: LBRM_12_0610, LBRM_24_2210, LbrM_25_2330, LBRM_30_0800, LBRM_30_1940, LBRM_34_3730
Mixed, incl. Aurora kinase-like, and Thioredoxin: LBRM_22_1000, LBRM_26_2370, LBRM_27_2380, LBRM_28_0540, LBRM_29_1410, LBRM_32_2840, LBRM_35_4060
Sister chromatid segregation, and DNA topoisomerase type II (double strand cut, ATP-hydrolyzing) activity: LBRM_05_0410, LBRM_05_1090, LBRM_06_0480, LBRM_08_0010, LBRM_11_0590, LBRM_11_0600, LBRM_11_0660, LBRM_15_1570, LBRM_21_0680, LBRM_21_1330, LBRM_21_1570, LBRM_28_2480, LBRM_29_2620, LBRM_34_3440, LBRM_34_4360, LBRM_35_1730, LBRM_13_0220, LBRM_20_4570
Mitotic Telophase/Cytokinesis: LBRM_05_1090, LBRM_08_0010, LBRM_11_0590, LBRM_11_0600, LBRM_11_0660, LBRM_21_0680, LBRM_34_3440, LBRM_35_1730, LBRM_13_0220, LBRM_20_4570
Cohesin complex: LBRM_05_1090, LBRM_08_0010, LBRM_34_3440, LBRM_35_1730, LBRM_13_0220
Chromosome condensation: LBRM_05_0410, LBRM_06_0480, LBRM_15_1570, LBRM_21_1570, LBRM_29_2620
Kinesin-like protein, and Tetratricopeptide repeat: LBRM_01_0060, LBRM_04_1100, LBRM_06_0440, LBRM_06_1010, LBRM_09_0150, LBRM_09_0280, LBRM_11_0670, LBRM_13_0120, LBRM_13_0170, LBRM_13_1470, LBRM_14_1170, LBRM_17_1220, LBRM_19_0570, LBRM_20_1440, LBRM_20_1530, LBRM_20_3070, LBRM_22_0500, LBRM_24_0650, LBRM_25_1510, LBRM_28_2020, LBRM_28_2820, LBRM_30_0390, LBRM_30_3050, LBRM_30_3080, LBRM_31_0400, LBRM_33_2420, LBRM_34_0680, LBRM_34_4670, LBRM_35_5400, LBRM_18_1560, LBRM_20_4870
Kinesin-like protein, and Microtubule minus-end: LBRM_04_1100, LBRM_06_0440, LBRM_06_1010, LBRM_09_0150, LBRM_09_0280, LBRM_11_0670, LBRM_13_0120, LBRM_13_1470, LBRM_14_1170, LBRM_19_0570, LBRM_20_1440, LBRM_20_1530, LBRM_22_0500, LBRM_25_1510, LBRM_28_2020, LBRM_28_2820, LBRM_30_3080, LBRM_31_0400, LBRM_33_2420, LBRM_35_5400, LBRM_18_1560
Kinesin-like protein: LBRM_06_0440, LBRM_06_1010, LBRM_09_0150, LBRM_09_0280, LBRM_13_0120, LBRM_14_1170, LBRM_19_0570, LBRM_20_1440, LBRM_22_0500, LBRM_28_2020, LBRM_33_2420, LBRM_35_5400, LBRM_18_1560
Mixed, incl. Spindle elongation, and VHS domain: LBRM_06_1010, LBRM_09_0150, LBRM_14_1170, LBRM_19_0570, LBRM_20_1440, LBRM_22_0500, LBRM_28_2020, LBRM_33_2420
Microtubule minus-end, and Actomyosin structure organization: LBRM_04_1100, LBRM_20_1530, LBRM_25_1510, LBRM_28_2820, LBRM_30_3080
Mixed, incl. Tetratricopeptide repeat, and MHC class II antigen presentation: LBRM_13_0170, LBRM_20_3070, LBRM_30_0390, LBRM_30_3050, LBRM_34_0680, LBRM_20_4870
Mixed, incl. Intraciliary transport particle, and ANK repeat: LBRM_04_0420, LBRM_04_0600, LBRM_08_0960, LBRM_09_1190, LBRM_11_0480, LBRM_14_1150, LBRM_17_0200, LBRM_17_0910, LBRM_17_1590, LBRM_18_1090, LBRM_18_1200, LBRM_19_0640, LBRM_19_0650, LBRM_19_1240, LBRM_20_0240, LBRM_20_0460, LBRM_20_3140, LBRM_21_1210, LBRM_21_1740, LBRM_21_1760, LBRM_22_1250, LBRM_25_0200, LBRM_25_0810, LbrM_25_2040, LBRM_26_1510, LBRM_27_1230, LBRM_28_0530, LBRM_28_0700, LBRM_28_1010, LBRM_28_1860, LBRM_29_0100, LBRM_29_0160, LBRM_29_1160, LBRM_29_2820, LBRM_30_0850, LBRM_30_1950, LBRM_30_3300, LBRM_32_0380, LBRM_32_1630, LBRM_32_3500, LBRM_33_0150, LBRM_33_0660, LBRM_33_2380, iPGAM, LBRM_33_2710, LBRM_34_0350, LBRM_34_1510, LBRM_35_1120, LBRM_35_3450, LBRM_34_2571
Intraciliary transport particle, and ANK repeat: LBRM_04_0600, LBRM_08_0960, LBRM_09_1190, LBRM_11_0480, LBRM_14_1150, LBRM_17_0910, LBRM_17_1590, LBRM_18_1090, LBRM_18_1200, LBRM_19_0640, LBRM_19_0650, LBRM_19_1240, LBRM_20_0240, LBRM_20_0460, LBRM_20_3140, LBRM_21_1210, LBRM_21_1740, LBRM_21_1760, LBRM_22_1250, LBRM_25_0200, LBRM_25_0810, LbrM_25_2040, LBRM_27_1230, LBRM_28_0530, LBRM_28_0700, LBRM_29_0100, LBRM_29_0160, LBRM_29_1160, LBRM_29_2820, LBRM_30_1950, LBRM_30_3300, LBRM_32_0380, LBRM_32_1630, LBRM_32_3500, LBRM_33_0150, LBRM_33_0660, LBRM_33_2380, LBRM_34_0350, LBRM_35_1120, LBRM_35_3450, LBRM_34_2571
Intraciliary transport particle, and Regulation of ion transmembrane transport: LBRM_04_0600, LBRM_08_0960, LBRM_09_1190, LBRM_14_1150, LBRM_17_0910, LBRM_17_1590, LBRM_18_1090, LBRM_19_0640, LBRM_19_0650, LBRM_19_1240, LBRM_20_0240, LBRM_20_0460, LBRM_21_1210, LBRM_21_1740, LBRM_21_1760, LBRM_22_1250, LBRM_25_0200, LbrM_25_2040, LBRM_27_1230, LBRM_28_0530, LBRM_29_0100, LBRM_29_0160, LBRM_29_2820, LBRM_30_1950, LBRM_32_0380, LBRM_32_1630, LBRM_32_3500, LBRM_33_0150, LBRM_33_0660, LBRM_34_0350, LBRM_35_1120, LBRM_35_3450
Intraciliary transport particle B, and GMC oxidoreductase: LBRM_09_1190, LBRM_17_0910, LBRM_18_1090, LBRM_19_0640, LBRM_19_0650, LBRM_20_0240, LBRM_21_1210, LBRM_21_1740, LBRM_21_1760, LBRM_22_1250, LbrM_25_2040, LBRM_27_1230, LBRM_29_0100, LBRM_29_0160, LBRM_29_2820, LBRM_30_1950, LBRM_32_1630, LBRM_32_3500, LBRM_33_0150, LBRM_33_0660, LBRM_34_0350, LBRM_35_3450
Intraciliary transport particle B, and GMC oxidoreductase: LBRM_09_1190, LBRM_17_0910, LBRM_19_0640, LBRM_19_0650, LBRM_20_0240, LBRM_21_1210, LBRM_21_1740, LBRM_21_1760, LbrM_25_2040, LBRM_27_1230, LBRM_29_0100, LBRM_29_0160, LBRM_29_2820, LBRM_30_1950, LBRM_32_1630, LBRM_32_3500, LBRM_33_0660
